Organism: Streptomyces abyssalis. Proteins placed by automatic annotation (unreviewed entries).

Sub-pathway: 7,8-diaminononanoate from 8-amino-7-oxononanoate (SAM route)
Step 1 of 1: adenosylmethionine--8-amino-7-oxononanoate transaminase (EC 2.6.1.62). Genes: bioA (AN215_00645, A0A1E7JVN8)
  (8S)-8-amino-7-oxononanoate + S-adenosyl-L-methionine = S-adenosyl-4-methylsulfanyl-2-oxobutanoate + (7R,8S)-7,8-diammoniononanoate [RHEA:16861]

Sub-pathway: biotin from 7,8-diaminononanoate
Step 1 of 2: dethiobiotin synthase (EC 6.3.3.3). Genes: bioD (AN215_00640, A0A1E7JVK7)
  (7R,8S)-7,8-diammoniononanoate + CO2 + ATP = (4R,5S)-dethiobiotin + ADP + phosphate + 3 H(+) [RHEA:15805]
Step 2 of 2: biotin synthase (EC 2.8.1.6). Genes: bioB (AN215_00650, A0A1E7JVI1)
  (4R,5S)-dethiobiotin + (sulfur carrier)-SH + 2 reduced [2Fe-2S]-[ferredoxin] + 2 S-adenosyl-L-methionine = (sulfur carrier)-H + biotin + 2 5'-deoxyadenosine + 2 L-methionine + 2 oxidized [2Fe-2S]-[ferredoxin] [RHEA:22060]

Pathway: biotin biosynthesis (cofactor biosynthesis) in Streptomyces abyssalis.
